L-histidine biosynthesis in Bacteroides fragilis NCTC 9343

Class: Amino-acid biosynthesis. Proteins placed by automatic annotation (unreviewed entries).

Sub-pathway: L-histidine from 5-phospho-alpha-D-ribose 1-diphosphate
Step 3 of 9: phosphoribosyl-AMP cyclohydrolase (EC 3.5.4.19); phosphoribosyl-ATP diphosphatase (EC 3.6.1.31). Genes: hisI (BF9343_2801, Q5LBD8)
  1-(5-phospho-beta-D-ribosyl)-5'-AMP + H2O = 1-(5-phospho-beta-D-ribosyl)-5-[(5-phospho-beta-D-ribosylamino)methylideneamino]imidazole-4-carboxamide [RHEA:20049]
  1-(5-phospho-beta-D-ribosyl)-ATP + H2O = 1-(5-phospho-beta-D-ribosyl)-5'-AMP + diphosphate + H(+) [RHEA:22828]
Step 8 of 9: histidinol-phosphatase (EC 3.1.3.15). Genes: BF9343_1517 (Q5LF01), BF9343_0841 (Q5LGW4)
  L-histidinol phosphate + H2O = L-histidinol + phosphate [RHEA:14465]
